# Streptomycin biosynthesis - Acidithiobacillus sulfuriphilus
KEGG pathway asuu00521
Organism: Acidithiobacillus sulfuriphilus (Prokaryotes > Bacteria > other Pseudomonadota > Acidithiobacillus)
The steps and any description are KEGG's general ones. This genome's genes are matched to them by orthology.
Only part of this genome's gene assignments is listed here.
Class: Metabolism > Biosynthesis of other secondary metabolites

dTDP-L-Rha biosynthesis, Glc-1P => dTDP-L-Rha (module M00793, complete in this genome):
(1) D-Glucose 1-phosphate => dTDP-glucose. Reaction R02328.
(2) dTDP-glucose => dTDP-4-oxo-6-deoxy-D-glucose. dTDP-glucose <=> dTDP-4-oxo-6-deoxy-D-glucose + H2O (R06513, EC 4.2.1.46). Catalysed by dTDP-glucose 4,6-dehydratase: rfbB (EC580_010610).
(3) dTDP-4-oxo-6-deoxy-D-glucose => dTDP-4-dehydro-beta-L-rhamnose. Reaction R06514.
(4) dTDP-4-dehydro-beta-L-rhamnose => dTDP-L-rhamnose. dTDP-L-rhamnose + NADP+ <=> dTDP-4-dehydro-beta-L-rhamnose + NADPH + H+ (R02777, EC 1.1.1.133). Catalysed by dTDP-4-dehydrorhamnose reductase: rfbD (EC580_010605).

Modules complete in this genome:
dTDP-L-Rha biosynthesis, Glc-1P => dTDP-L-Rha (M00793)
